One subsystem of EMBL GEMs Tranquillimonas alkanivorans DSM 19547, a genome-scale metabolic model of Tranquillimonas alkanivorans DSM 19547: 4 reactions and 3 genes.
The model file names no subsystems; reactions are grouped by the subsystem or pathway that their identifiers have in BiGG, VMH, KEGG or MetaCyc, so a group may be only a fragment of its pathway.

1. Adenosine 5'-phosphosulfate reductase;, EC 1.8.4.10
   Adenosine 5'-phosphosulfate + Reduced thioredoxin -> AMP + 2 H+ + Sulfite + Oxidized thioredoxin  (cytosol)
   Genes: WP_093422000.1

2. FMNH2 dependent monooxygenase
   Reduced FMN + O2 + Taurine -> Aminoacetaldehyde + FMN + H+ + H2O + Sulfite  (cytosol)
   Genes: WP_093419790.1

3. Aminoacetaldehyde oxidation
   Aminoacetaldehyde + H2O + NAD+ -> Glycine + 2 H+ + NADH  (cytosol)
   Genes: WP_093423427.1

4. Metanesulfonate reductase  NADPH2, EC 1.8.2.2
   3 H2O + 3 NADP+ + Methanethiol <-> 4 H+ + Methanesulfonate + 3 NADPH  (cytosol)

Subsystem: Sulfur metabolism